Pathway: Glyoxylate and dicarboxylate metabolism - Alicyclobacillus acidoterrestris
KEGG pathway aaco00630
Organism: Alicyclobacillus acidoterrestris (Prokaryotes > Bacteria > Bacilli > Alicyclobacillus)
Derived from the reference map by orthology, which does not show that the pathway is active here.
Class: Metabolism > Carbohydrate metabolism

Glyoxylate cycle (module M00012, partly present)
1. Acetyl-CoA + Oxaloacetate <=> Citrate. Citrate + CoA <=> Acetyl-CoA + H2O + Oxaloacetate (R00351, EC 2.3.3.1). Catalysed by citrate synthase: K1I37_17020.
2. Citrate <=> cis-Aconitate. Citrate <=> cis-Aconitate + H2O (R01325, EC 4.2.1.3). Catalysed by aconitate hydratase: acnA (K1I37_07160).
3. cis-Aconitate <=> Isocitrate. Isocitrate <=> cis-Aconitate + H2O (R01900, EC 4.2.1.3). Catalysed by aconitate hydratase: acnA.
4. Isocitrate => Glyoxylate. Reaction R00479. No gene is listed for this step.
5. Acetyl-CoA + Glyoxylate => (S)-Malate. Reaction R00472 or R00473 then R10612. No gene is listed for this step.
6. (S)-Malate <=> Oxaloacetate. (S)-Malate + NAD+ <=> Oxaloacetate + NADH + H+ (R00342, EC 1.1.1.37). Catalysed by malate dehydrogenase: mdh (K1I37_18115), K1I37_15720.

Further reactions
* Acetyl-CoA => Acetoacetyl-CoA. 2 Acetyl-CoA <=> CoA + Acetoacetyl-CoA (R00238, EC 2.3.1.9). Catalysed by acetyl-CoA C-acetyltransferase: K1I37_17565, K1I37_17455.
* (2S)-Ethylmalonyl-CoA <=> (2R)-Ethylmalonyl-CoA (R09979, EC 5.1.99.1). Catalysed by methylmalonyl-CoA/ethylmalonyl-CoA epimerase: K1I37_13245.
* (S)-Methylmalonyl-CoA => (R)-Methylmalonyl-CoA. (R)-Methylmalonyl-CoA <=> (S)-Methylmalonyl-CoA (R02765, EC 5.1.99.1). Catalysed by methylmalonyl-CoA/ethylmalonyl-CoA epimerase: K1I37_13245.
* 2-Phosphoglycolate => Glycolate. 2-Phosphoglycolate + H2O <=> Glycolate + Orthophosphate (R01334, EC 3.1.3.18). Catalysed by phosphoglycolate phosphatase: K1I37_03710.
* Glycine => L-Serine. 5,10-Methylenetetrahydrofolate + Glycine + H2O <=> Tetrahydrofolate + L-Serine (R00945, EC 2.1.2.1). Catalysed by glycine hydroxymethyltransferase: K1I37_02840, K1I37_13270.
* Hydroxypyruvate => D-Glycerate. D-Glycerate + NAD+ <=> Hydroxypyruvate + NADH + H+ (R01388, EC 1.1.1.81). Catalysed by glyoxylate/hydroxypyruvate/2-ketogluconate reductase: K1I37_16325.
* Hydroxypyruvate => D-Glycerate. D-Glycerate + NADP+ <=> Hydroxypyruvate + NADPH + H+ (R01392, EC 1.1.1.79, 1.1.1.81). Catalysed by glyoxylate/hydroxypyruvate/2-ketogluconate reductase: K1I37_16325.
* Glycine => Ammonia. Glycine + Tetrahydrofolate + NAD+ <=> 5,10-Methylenetetrahydrofolate + Ammonia + CO2 + NADH + H+ (R01221, EC 1.4.1.27). Catalysed by glycine cleavage system P protein (glycine dehydrogenase) subunit 1: gcvPA (K1I37_12350); glycine cleavage system P protein (glycine dehydrogenase) subunit 2: gcvPB (K1I37_12345); dihydrolipoyl dehydrogenase: lpdA (K1I37_04675); glycine cleavage system T protein (aminomethyltransferase): gcvT (K1I37_12355); glycine cleavage system H protein: gcvH (K1I37_11780).
* Formate <=> CO2. Formate + NAD+ <=> H+ + CO2 + NADH (R00519, EC 1.17.1.9). Catalysed by formate dehydrogenase major subunit: fdhF (K1I37_02240), fdhF (K1I37_06200), fdhF (K1I37_06415), fdhF (K1I37_06560).
* Formyl-CoA => Oxalyl-CoA + Formate. Formyl-CoA + Oxalate <=> Formate + Oxalyl-CoA (R07290, EC 2.8.3.16). Catalysed by formyl-CoA transferase: K1I37_17385.
* Glycolate <=> Glyoxylate. Glycolate + NADP+ <=> Glyoxylate + NADPH + H+ (R00465, EC 1.1.1.79). Catalysed by glyoxylate/hydroxypyruvate/2-ketogluconate reductase: K1I37_16325.
* L-Glutamate => L-Glutamine. ATP + L-Glutamate + Ammonia <=> ADP + Orthophosphate + L-Glutamine (R00253, EC 6.3.1.2). Catalysed by glutamine synthetase: glnA (K1I37_19640), glnA (K1I37_00900), glnA (K1I37_10715).
* D-Glycerate => 2-Phospho-D-glycerate. D-Glycerate + ATP <=> 2-Phospho-D-glycerate + ADP (R08572, EC 2.7.1.165). Catalysed by glycerate 2-kinase: K1I37_17540.
* Acetate => Acetyl-CoA. ATP + Acetate + CoA <=> AMP + Diphosphate + Acetyl-CoA (R00235, EC 6.2.1.1). Catalysed by acetyl-CoA synthetase: acs (K1I37_08960).
* 4-Hydroxy-2-oxoglutarate <=> Pyruvate + Glyoxylate (R00470, EC 4.1.3.42). Catalysed by 2-dehydro-3-deoxyphosphogluconate aldolase / (4S)-4-hydroxy-2-oxoglutarate aldolase: K1I37_19215.
* N-Formylderivatives => Formate. 10-Formyltetrahydrofolate + H2O <=> Formate + Tetrahydrofolate (R00944, EC 3.5.1.10). Catalysed by formyltetrahydrofolate deformylase: purU (K1I37_18620).
* N-Formylderivatives => Formate. L-Formylkynurenine + H2O <=> Formate + L-Kynurenine (R01959, EC 3.5.1.9). Catalysed by arylformamidase: K1I37_19470, kynB (K1I37_00585).
* meso-Tartaric acid <=> 2-Hydroxy-3-oxosuccinate. meso-Tartaric acid + NAD+ <=> 2-Hydroxy-3-oxosuccinate + NADH + H+ (R02545, EC 1.1.1.93). Catalysed by tartrate dehydrogenase/decarboxylase / D-malate dehydrogenase: K1I37_09815.
* (R,R)-Tartaric acid <=> 2-Hydroxy-3-oxosuccinate. (R,R)-Tartaric acid + NAD+ <=> 2-Hydroxy-3-oxosuccinate + NADH + H+ (R06180, EC 1.1.1.93). Catalysed by tartrate dehydrogenase/decarboxylase / D-malate dehydrogenase: K1I37_09815.

Modules complete in this genome
* Glycine cleavage system (M00621)
